Organism: Saccharothrix variisporea. Proteins placed by automatic annotation (unreviewed entries).

Sub-pathway: L-histidine from 5-phospho-alpha-D-ribose 1-diphosphate
Step 1 of 9: ATP phosphoribosyltransferase (EC 2.4.2.17). Genes: hisG (DFJ66_1243, A0A495X242)
  1-(5-phospho-beta-D-ribosyl)-ATP + diphosphate = 5-phospho-alpha-D-ribose 1-diphosphate + ATP [RHEA:18473]
Step 2 of 9: phosphoribosyl-ATP diphosphatase (EC 3.6.1.31). Genes: hisE (DFJ66_1488, A0A495X4Z8)
  1-(5-phospho-beta-D-ribosyl)-ATP + H2O = 1-(5-phospho-beta-D-ribosyl)-5'-AMP + diphosphate + H(+) [RHEA:22828]
Step 3 of 9: phosphoribosyl-AMP cyclohydrolase (EC 3.5.4.19); phosphoribosyl-ATP diphosphatase (EC 3.6.1.31). Genes: hisI (DFJ66_6602, A0A495XLE8)
  1-(5-phospho-beta-D-ribosyl)-5'-AMP + H2O = 1-(5-phospho-beta-D-ribosyl)-5-[(5-phospho-beta-D-ribosylamino)methylideneamino]imidazole-4-carboxamide [RHEA:20049]
  1-(5-phospho-beta-D-ribosyl)-ATP + H2O = 1-(5-phospho-beta-D-ribosyl)-5'-AMP + diphosphate + H(+) [RHEA:22828]
Step 4 of 9: 1-(5-phosphoribosyl)-5-[(5-phosphoribosylamino)methylideneamino]imidazole-4-carboxamide isomerase (EC 5.3.1.16). Genes: hisA (DFJ66_6596, A0A495XGU8)
  1-(5-phospho-beta-D-ribosyl)-5-[(5-phospho-beta-D-ribosylamino)methylideneamino]imidazole-4-carboxamide = 5-[(5-phospho-1-deoxy-D-ribulos-1-ylimino)methylamino]-1-(5-phospho-beta-D-ribosyl)imidazole-4-carboxamide [RHEA:15469]
Step 5 of 9: imidazole glycerol-phosphate synthase (EC 4.3.2.10). Genes: hisF (DFJ66_6600, A0A495XFP5)
  5-[(5-phospho-1-deoxy-D-ribulos-1-ylimino)methylamino]-1-(5-phospho-beta-D-ribosyl)imidazole-4-carboxamide + L-glutamine = D-erythro-1-(imidazol-4-yl)glycerol 3-phosphate + 5-amino-1-(5-phospho-beta-D-ribosyl)imidazole-4-carboxamide + L-glutamate + H(+) [RHEA:24793]
Step 5 of 9: imidazole glycerol-phosphate synthase (EC 4.3.2.10); glutaminase (EC 3.5.1.2). Genes: hisH (DFJ66_6595, A0A495XJK6)
  5-[(5-phospho-1-deoxy-D-ribulos-1-ylimino)methylamino]-1-(5-phospho-beta-D-ribosyl)imidazole-4-carboxamide + L-glutamine = D-erythro-1-(imidazol-4-yl)glycerol 3-phosphate + 5-amino-1-(5-phospho-beta-D-ribosyl)imidazole-4-carboxamide + L-glutamate + H(+) [RHEA:24793]
  L-glutamine + H2O = L-glutamate + NH4(+) [RHEA:15889]
Step 6 of 9: imidazoleglycerol-phosphate dehydratase (EC 4.2.1.19). Genes: hisB (DFJ66_6587, A0A495XNM6)
  D-erythro-1-(imidazol-4-yl)glycerol 3-phosphate = 3-(imidazol-4-yl)-2-oxopropyl phosphate + H2O [RHEA:11040]
Step 7 of 9: histidinol-phosphate transaminase (EC 2.6.1.9). Genes: hisC (DFJ66_6586, A0A495XGT6)
  L-histidinol phosphate + 2-oxoglutarate = 3-(imidazol-4-yl)-2-oxopropyl phosphate + L-glutamate [RHEA:23744]
Step 8 of 9: histidinol-phosphatase (EC 3.1.3.15). Genes: DFJ66_3053 (A0A495X9J8), DFJ66_5687 (A0A495XGQ7)
  L-histidinol phosphate + H2O = L-histidinol + phosphate [RHEA:14465]
Step 9 of 9: histidinol dehydrogenase (EC 1.1.1.23). Genes: hisD (DFJ66_6585, A0A495XJJ1)
  L-histidinol + 2 NAD(+) + H2O = L-histidine + 2 NADH + 3 H(+) [RHEA:20641]

Pathway: L-histidine biosynthesis (amino-acid biosynthesis) in Saccharothrix variisporea.
